Hydrogen sulfide biosynthesis in Streptomyces tsukubensis

Class: Sulfur metabolism. Proteins placed by automatic annotation (unreviewed entries).

Sub-pathway: sulfite from sulfate
Step 2 of 3: adenylyl-sulfate kinase (EC 2.7.1.25). Genes: cysC (B1H18_12140, A0A1V4ABI0)
  adenosine 5'-phosphosulfate + ATP = 3'-phosphoadenylyl sulfate + ADP + H(+) [RHEA:24152]
